L-lysine biosynthesis via DAP pathway in Gordonia jinghuaiqii

Class: Amino-acid biosynthesis. Proteins placed by automatic annotation (unreviewed entries).

Sub-pathway: (S)-tetrahydrodipicolinate from L-aspartate
Step 1 of 4: aspartate kinase (EC 2.7.2.4). Genes: H1R19_02065 (A0A7D7LS61)
  L-aspartate + ATP = 4-phospho-L-aspartate + ADP [RHEA:23776]
Step 2 of 4: aspartate-semialdehyde dehydrogenase (EC 1.2.1.11). Genes: asd (H1R19_02070, A0A7D7LUP8)
  L-aspartate 4-semialdehyde + phosphate + NADP(+) = 4-phospho-L-aspartate + NADPH + H(+) [RHEA:24284]
Step 3 of 4: 4-hydroxy-tetrahydrodipicolinate synthase (EC 4.3.3.7). Genes: dapA (H1R19_10510, A0A7D7R2I9)
  L-aspartate 4-semialdehyde + pyruvate = (2S,4S)-4-hydroxy-2,3,4,5-tetrahydrodipicolinate + H2O + H(+) [RHEA:34171]
Step 4 of 4: 4-hydroxy-tetrahydrodipicolinate reductase (EC 1.17.1.8). Genes: dapB (H1R19_10440, A0A7D7LUL9)
  (S)-2,3,4,5-tetrahydrodipicolinate + NADP(+) + H2O = (2S,4S)-4-hydroxy-2,3,4,5-tetrahydrodipicolinate + NADPH + H(+) [RHEA:35331]
  (S)-2,3,4,5-tetrahydrodipicolinate + NAD(+) + H2O = (2S,4S)-4-hydroxy-2,3,4,5-tetrahydrodipicolinate + NADH + H(+) [RHEA:35323]

Sub-pathway: LL-2,6-diaminopimelate from (S)-tetrahydrodipicolinate (succinylase route)
Step 1 of 3: 2,3,4,5-tetrahydropyridine-2,6-dicarboxylate N-succinyltransferase (EC 2.3.1.117). Genes: dapD (H1R19_16085, A0A7D7LPY4)
  (S)-2,3,4,5-tetrahydrodipicolinate + succinyl-CoA + H2O = (S)-2-succinylamino-6-oxoheptanedioate + CoA [RHEA:17325]

Sub-pathway: DL-2,6-diaminopimelate from LL-2,6-diaminopimelate
Step 1 of 1: diaminopimelate epimerase (EC 5.1.1.7). Genes: dapF (H1R19_10625, A0A7D7RTY8)
  (2S,6S)-2,6-diaminopimelate = meso-2,6-diaminopimelate [RHEA:15393]

Sub-pathway: L-lysine from DL-2,6-diaminopimelate
Step 1 of 1: diaminopimelate decarboxylase (EC 4.1.1.20). Genes: lysA (H1R19_09210, A0A7D7LYD7)
  meso-2,6-diaminopimelate + H(+) = L-lysine + CO2 [RHEA:15101]
